# Nucleotide metabolism > purines > GMP biosynthesis > AMP deaminase activities > N6-methylated-AMP deaminase (MAPDA/ADAL)

Organism: Erigeron canadensis
Source: MapMan bin assignment (PLAZA 5.0)

Genes assigned to this bin (1):
- ECA234G0122

Identifier: 6.1.2.1.2
Parent bin: Nucleotide metabolism > purines > GMP biosynthesis > AMP deaminase activities
